Organism: Teichococcus coralli. Proteins placed by automatic annotation (unreviewed entries).

Member: lipid IVA 3-deoxy-D-manno-octulosonic acid transferase (EC 2.4.99.12). Genes: E0493_08665 (A0A845BIZ8)
  lipid IVA (E. coli) + CMP-3-deoxy-beta-D-manno-octulosonate = alpha-Kdo-(2->6)-lipid IVA (E. coli) + CMP + H(+) [RHEA:28066]

Pathway: LPS core biosynthesis (bacterial outer membrane biogenesis) in Teichococcus coralli.
